Thiamine metabolism in Clostridium ljungdahlii (strain ATCC 55383 / DSM 13528 / PETC)
Subsystem of Path2Models BMID000000141971, a genome-scale metabolic model of Clostridium ljungdahlii (strain ATCC 55383 / DSM 13528 / PETC). It holds 14 reactions and 21 genes.
The model assigns no subsystems; reactions are grouped by the KEGG pathway of their KEGG reaction, so a group may be only a fragment of its pathway. Arrows are two-way because the pipeline did not curate directions.

1. ATP:thiamine-diphosphate phosphotransferase (MNXR55955_i), EC 2.7.4.15, 2.7.6.2
   Thiamin triphosphate + ADP <=> ATP + Thiamine diphosphate  (intracellular)
   Genes: CLJU_c12650

2. Thiamin diphosphate phosphohydrolase (MNXR55934_i), EC 3.6.1.15
   H2O + Thiamine diphosphate <=> H(+) + thiamine(1+) monophosphate(2-) + phosphate  (intracellular)
   Genes: CLJU_c17140

3. 2-methyl-4-amino-5-hydroxymethylpyrimidine-diphosphate:4-methyl-5-(2-phosphoethyl)-thiazole 2-methyl-4-aminopyridine-5-methenyltransferase (MNXR55960_i), EC 2.5.1.3
   H(+) + 2-Methyl-4-amino-5-hydroxymethylpyrimidine diphosphate + 4-methyl-5-(2-phosphonatooxyethyl)thiazole(2-) <=> diphosphate(3-) + thiamine(1+) monophosphate(2-)  (intracellular)
   Genes: CLJU_c13440 or CLJU_c33060 or MetaCyc_GHMO_1344_MONOMER or MetaCyc_GHMO_3305_MONOMER

4. ATP:thiamin-phosphate phosphotransferase (MNXR55959_i), EC 2.7.4.16
   ATP + thiamine(1+) monophosphate(2-) <=> ADP + Thiamine diphosphate  (intracellular)
   Genes: CLJU_c17140 or MetaCyc_GHMO_3686_MONOMER

5. ATP:thiamine diphosphotransferase (MNXR59170_i), EC 2.7.6.2
   H(+) + AMP + Thiamine diphosphate <=> ATP + Thiamine  (intracellular)
   Genes: CLJU_c12650

6. Thiamin hydrolase (MNXR59331_i), EC 3.5.99.2
   H2O + Thiamine <=> H(+) + 4-amino-5-hydroxymethyl-2-methylpyrimidine + 5-(2-hydroxyethyl)-4-methylthiazole  (intracellular)
   Genes: CLJU_c25410

7. ATP:4-amino-5-hydroxymethyl-2-methylpyrimidine 5-phosphotransferase (MNXR2985_i), EC 2.7.1.49
   H(+) + ADP + 4-amino-2-methyl-5-phosphonatomethylpyrimidine(2-) <=> ATP + 4-amino-5-hydroxymethyl-2-methylpyrimidine  (intracellular)
   Genes: CLJU_c33040 or MetaCyc_GHMO_3303_MONOMER

8. ATP:4-methyl-5-(2-hydroxyethyl)-thiazole 2-phosphotransferase (MNXR2946_i), EC 2.7.1.50
   H(+) + ADP + 4-methyl-5-(2-phosphonatooxyethyl)thiazole(2-) <=> ATP + 5-(2-hydroxyethyl)-4-methylthiazole  (intracellular)
   Genes: CLJU_c33050 or CLJU_c35060 or MetaCyc_GHMO_3304_MONOMER or MetaCyc_GHMO_3505_MONOMER

9. Thiamin-triphosphate phosphohydrolase (MNXR55944_i), EC 3.6.1.28
   Thiamin triphosphate + H2O <=> H(+) + Thiamine diphosphate + phosphate  (intracellular)
   Genes: CLJU_c12650

10. L-cysteine:[ThiI] sulfurtransferase (MNXR48815_i), EC 2.8.1.7
   L-cysteine zwitterion + [Enzyme]-cysteine <=> L-alanine zwitterion + [Enzyme]-S-sulfanylcysteine  (intracellular)
   Genes: CLJU_c12110 or CLJU_c14540 or CLJU_c23390 or CLJU_c28360

11. R07461 (MNXR17315_i)
   [Enzyme]-S-sulfanylcysteine + C15813 <=> C15814  (intracellular)
   Genes: CLJU_c28350

12. ATP:4-amino-2-methyl-5-phosphomethylpyrimidine phosphotransferase (MNXR55840_i), EC 2.7.4.7
   2-Methyl-4-amino-5-hydroxymethylpyrimidine diphosphate + ADP <=> ATP + 4-amino-2-methyl-5-phosphonatomethylpyrimidine(2-)  (intracellular)
   Genes: CLJU_c33040 or MetaCyc_GHMO_3303_MONOMER

13. 1-Deoxy-D-xylulose-5-phosphate pyruvate-lyase (carboxylating) (MNXR1819_i), EC 2.2.1.7
   H(+) + pyruvate + D-glyceraldehyde 3-phosphate <=> CO(2) + 1-deoxy-D-xylulose 5-phosphate(2-)  (intracellular)
   Genes: CLJU_c11160 or MetaCyc_GHMO_1116_MONOMER

14. 2-(2-carboxy-4-methylthiazol-5-yl)ethyl phosphate isomerase (MNXR19154_i), EC 5.3.99.10
   2-(2-carboxy-4-methylthiazol-5-yl)ethyl phosphate <=> (R,Z)- 2-(2-carboxy-4-methylthiazol-5(2H)-ylidene)ethyl phosphate  (intracellular)